One subsystem of AGORA2 Rhodococcus rhodochrous ATCC 21198, a genome-scale metabolic model of Rhodococcus rhodochrous ATCC 21198, version 2.01: 18 reactions and 41 genes.

reaction | equation | compartment | EC | gene rule | PMID
3, 4-Dihydroxyphenylethyleneglycol:NAD+ Oxidoreductase | 3,4-Dihydroxymandelaldehyde + H+ + NADH <-> 3,4-Dihydroxyphenylethyleneglycol + NAD+ | cytosol | 1.1.1.1 | g.214743.CDS.4709 or g.214743.CDS.1653 or g.214743.CDS.1992 or g.214743.CDS.293 or g.214743.CDS.3345 or g.214743.CDS.4234 or g.214743.CDS.3711 or g.214743.CDS.6008 or g.214743.CDS.1094 or g.214743.CDS.459 or g.214743.CDS.4187 or g.214743.CDS.4898 or g.214743.CDS.3010 or g.214743.CDS.3528 or g.214743.CDS.4718 or g.214743.CDS.777 or g.214743.CDS.1446 or g.214743.CDS.3011 or g.214743.CDS.3190 | -
3-Hydroxy-L-Tyrosine Carboxy-Lyase | L-dopa + H+ -> CO2 + Dopamine | cytosol | 4.1.1.28 | g.214743.CDS.4056 | -
3-Hydroxyphenylacetate,NADH:oxygen oxidoreductase (3-hydroxylating) | 3-Hydroxyphenylacetate + H+ + NADH + O2 -> (3,4-dihydroxyphenyl)acetate + H2O + NAD+ | cytosol | 1.14.13.3 | g.214743.CDS.6050 or g.214743.CDS.4942 or g.214743.CDS.2660 | -
4 carboxy 2 hydroxymuconate 6 semialdehyde dehydrogenase | 5-Carboxymethyl-2-hydroxymuconate semialdehyde + H2O + NAD+ -> 5-Carboxymethyl-2-hydroxymuconate + 2 H+ + NADH | cytosol | 1.1.1.312 | g.214743.CDS.1966 | -
4-hydroxyphenylacetate,nadh[c]:oxygen oxidoreductase (3-hydroxylating) | 4-hydroxyphenylacetate + H+ + NADH + O2 -> (3,4-dihydroxyphenyl)acetate + H2O + NAD+ | cytosol | 1.14.13.3 | g.214743.CDS.2660 or g.214743.CDS.4942 or g.214743.CDS.6050 | -
5 carboxy 2 oxohept 3 enedioate decarboxylation | 5-Carboxy-2-oxohept-3-enedioate + H+ -> 2-Hydroxyhepta-2-4-dienedioate + CO2 | cytosol | 4.1.1.68 | g.214743.CDS.10 | -
2-hydroxyhepta-2,4-diene-1,7-dioate isomerase | 2-Hydroxyhepta-2-4-dienedioate <-> 2-Oxohept-3-ene-1,7-dioate | cytosol | 4.1.1.68 | g.214743.CDS.10 | -
2-oxo-hept-3-ene-1,7-dioate hydratase | 2-Oxohept-3-ene-1,7-dioate + H2O -> 2,4-Dihydroxyhept-2-enedioate | cytosol | 4.2.1.- | g.214743.CDS.2425 | -
Arogenate dehydrogenase (NAD+) | L-Arogenate + NAD+ <-> CO2 + NADH + L-tyrosine | cytosol | 1.3.1.43 | g.214743.CDS.5457 | -
Arogenate dehydrogenase (NADP+) | L-Arogenate + NADP+ <-> CO2 + NADPH + L-tyrosine | cytosol | 1.3.1.78 | g.214743.CDS.5457 | -
L-Tyrosine Carboxy-Lyase | H+ + L-tyrosine -> CO2 + Tyramine | cytosol | 4.1.1.25, 4.1.1.28 | g.214743.CDS.4056 | -
Tyramine:Oxygen Oxidoreductase (Deaminating) (Flavin-Containing) (Cytosol) | H2O + O2 + Tyramine -> (4-hydroxyphenyl)acetaldehyde + Hydrogen peroxide + Ammonium | cytosol | 1.4.3.21, 1.4.3.4, 1.4.9.2, 1.4.99.4 | g.214743.CDS.1968 | -
Tyrosine Transaminase | 2-Oxoglutarate + L-tyrosine <-> 3-(4-hydroxyphenyl)pyruvate + L-glutamate | cytosol | 2.6.1.1, 2.6.1.5, 2.6.1.57, 2.6.1.9 | (g.214743.CDS.3455 or g.214743.CDS.145 or g.214743.CDS.2893 or g.214743.CDS.5223 or g.214743.CDS.4431) or (g.214743.CDS.2379 and (g.214743.CDS.678 or g.214743.CDS.5193)) | -
4-Hydroxyphenylpyruvate:Oxygen Oxidoreductase | 3-(4-hydroxyphenyl)pyruvate + O2 -> CO2 + homogentisate | cytosol | 1.13.11.27 | (g.214743.CDS.701 or g.214743.CDS.4988) or (g.214743.CDS.4988 or g.214743.CDS.701) | -
Homogentisate:Oxygen 1, 2-Oxidoreductase (Decyclizing) | homogentisate + O2 -> 4-maleylacetoacetate + H+ | cytosol | 1.13.11.5 | g.214743.CDS.1397 | -
Methylamine:(acceptor) oxidoreductase (deaminating) | Oxidized ferredoxin + H2O + methylammonium -> formaldehyde + Reduced ferredoxin + Ammonium | cytosol | - | g.214743.CDS.4519 | -
prephenate dehydrogenase | NAD+ + Prephenate -> 3-(4-hydroxyphenyl)pyruvate + CO2 + NADH | cytosol | 1.3.1.12 | g.214743.CDS.4715 | -
PrephenateNADP+ oxidoreductase(decarboxylating) | NADP+ + Prephenate -> 3-(4-hydroxyphenyl)pyruvate + CO2 + NADPH | cytosol | 1.3.1.13 | g.214743.CDS.4715 | -

Subsystem: Tyrosine metabolism